Protein lipoylation via endogenous pathway in Thermoanaerobacter kivui

Class: Protein modification. Proteins placed by automatic annotation (unreviewed entries).

Sub-pathway: protein N(6)-(lipoyl)lysine from octanoyl-[acyl-carrier-protein]
Step 1 of 2: lipoyl(octanoyl) transferase (EC 2.3.1.181). Genes: lipB2 (TKV_c20080, A0A097ATK9)
  octanoyl-[ACP] + L-lysyl-[protein] = N(6)-octanoyl-L-lysyl-[protein] + holo-[ACP] + H(+) [RHEA:17665]
Step 2 of 2: lipoyl synthase (EC 2.8.1.8). Genes: lipA1 (TKV_c15660, A0A097ASD2), lipA2 (TKV_c20070, A0A097ATL6)
  [[Fe-S] cluster scaffold protein carrying a second [4Fe-4S](2+) cluster] + N(6)-octanoyl-L-lysyl-[protein] + 2 oxidized [2Fe-2S]-[ferredoxin] + 2 S-adenosyl-L-methionine + 4 H(+) = [[Fe-S] cluster scaffold protein] + N(6)-[(R)-dihydrolipoyl]-L-lysyl-[protein] + 4 Fe(3+) + 2 hydrogen sulfide + 2 5'-deoxyadenosine + 2 L-methionine + 2 reduced [2Fe-2S]-[ferredoxin] [RHEA:16585]

Not placed at a step:
Other members. Genes: lipB1 (TKV_c15670, A0A097ASG7)
